Protein processing in endoplasmic reticulum - Ignisphaera aggregans
KEGG pathway iag04141
Organism: Ignisphaera aggregans (Prokaryotes > Archaea > Thermoproteota > Ignisphaera)
The steps and any description are KEGG's general ones. This genome's genes are matched to them by orthology.
Class: Genetic Information Processing > Folding, sorting and degradation

The endoplasmic reticulum (ER) is a subcellular organelle where proteins are folded with the help of lumenal chaperones. Newly synthesized peptides enter the ER via the sec61 pore and are glycosylated. Correctly folded proteins are packaged into transport vesicles that shuttle them to the Golgi complex. Misfolded proteins are retained within the ER lumen in complex with molecular chaperones. Proteins that are terminally misfolded bind to BiP and are directed toward degradation through the proteasome in a process called ER-associated degradation (ERAD). Accumulation of misfolded proteins in the ER causes ER stress and activates a signaling pathway called the unfolded protein response (UPR). In certain severe situations, however, the protective mechanisms activated by the UPR are not sufficient to restore normal ER function and cells die by apoptosis.

Genes
Igag_1416: preprotein translocase SecE subunit [K07342]
Igag_0094: Oligosaccharyl transferase STT3 subunit [K07151; EC 2.4.99.18]
Igag_0092: heat shock protein Hsp20 [K13993]
Igag_1078: conserved hypothetical protein [K13993]
Igag_0140: translation initiation factor 2, alpha subunit [K03237]
